Beta-ketoadipate pathway in Halomonas urmiana

Class: Aromatic compound metabolism. Proteins placed by automatic annotation (unreviewed entries).

Sub-pathway: 5-oxo-4,5-dihydro-2-furylacetate from catechol
Step 1 of 3: catechol 1,2-dioxygenase (EC 1.13.11.1). Genes: catA (FEI13_02920, A0A5R8MPC2)
  catechol + O2 = cis,cis-muconate + 2 H(+) [RHEA:23852]
Step 3 of 3: muconolactone Delta-isomerase (EC 5.3.3.4). Genes: catC (FEI13_02915, A0A5R8MLG6)
  (S)-muconolactone = (4,5-dihydro-5-oxofuran-2-yl)-acetate [RHEA:12348]
